CDP-diacylglycerol biosynthesis in Leucothrix arctica

Class: Phospholipid metabolism. Proteins placed by automatic annotation (unreviewed entries).

Sub-pathway: CDP-diacylglycerol from sn-glycerol 3-phosphate
Step 3 of 3: phosphatidate cytidylyltransferase (EC 2.7.7.41). Genes: DKT75_04905 (A0A317CHR8)
  a 1,2-diacyl-sn-glycero-3-phosphate + CTP + H(+) = a CDP-1,2-diacyl-sn-glycerol + diphosphate [RHEA:16229]
